Butanoate metabolism in Fusobacterium massiliense DSM 103085
Subsystem of AGORA2 Fusobacterium massiliense DSM 103085, a genome-scale metabolic model of Fusobacterium massiliense DSM 103085, version 2.01. It holds 15 reactions and 3 genes.

1. 2-hydroxyglutarate dehydrogenase, EC 1.1.99.2
   2-Oxoglutarate + H+ + NADH <-> 2-hydroxyglutarate + NAD+  (cytosol)

2. (E)-Glutaconate CoA-transferase (2-hydroxyglutarate), EC 2.8.3.12
   2-hydroxyglutarate + Acetyl-CoA + H+ <-> 2-hydroxyglutaryl-CoA + Acetate  (cytosol)

3. 2-hydroxyglutaryl-CoA dehydratase
   2-hydroxyglutaryl-CoA -> Glutaconoyl-CoA + H2O  (cytosol)

4. Glutaconyl-CoA decarboxylase, periplasmatic
   Glutaconoyl-CoA [cytosol] + Sodium [cytosol] -> crotonoyl-CoA(4-) [cytosol] + CO2 [cytosol] + Sodium [periplasm]

5. acyl-CoA dehydrogenase (butanoyl-CoA)
   crotonoyl-CoA(4-) + H+ + NADH -> Butanoyl-CoA + NAD+  (cytosol)

6. butyrate---acetoacetate CoA-transferase, EC 2.8.3.9
   Acetoacetate + Butanoyl-CoA <-> Acetoacetyl-CoA + Butyrate  (cytosol)
   Genes: BQ2505_RS04010 or BQ2505_RS04015

7. Acetyl-CoA:acetoacetyl-CoA transferase, reversible, EC 2.8.3.8
   Acetoacetyl-CoA + Acetate <-> Acetoacetate + Acetyl-CoA  (cytosol)
   Genes: BQ2505_RS04010 or BQ2505_RS04015

8. 3-keto-5-aminohexanoate cleavage enzyme
   3-keto-5-aminohexanoate + Acetyl-CoA -> L-3-Aminobutyryl-CoA + Acetoacetate  (cytosol)

9. (E)-Glutaconate CoA-transferase (glutarate), EC 2.8.3.12
   Acetyl-CoA + Glutarate <-> Acetate + glutaryl-CoA(5-)  (cytosol)

10. Butyryl-CoA:acetate CoA-transferase, EC 2.8.3.8
   Acetate + Butanoyl-CoA -> Acetyl-CoA + Butyrate  (cytosol)

11. Glutaryl-CoA dehydrogenase, EC 1.3.99.32
   FAD + glutaryl-CoA(5-) + H+ -> FADH2 + Glutaconoyl-CoA  (cytosol)

12. acetoacetyl-CoA reductase, EC 1.1.1.36
   Acetoacetyl-CoA + H+ + NADPH <-> (S)-3-hydroxybutanoyl-CoA(4-) + NADP+  (cytosol)
   Genes: BQ2505_RS01670

13. Butanal:NAD+ oxidoreductase, EC 1.2.1.10, 1.2.1.57, 1.2.1.87
   Butanal + CoA + NAD+ <-> Butanoyl-CoA + H+ + NADH  (cytosol)

14. Conversion of crotonoyl-CoA to butyryl-CoA by Bcd-Etf complex
   crotonoyl-CoA(4-) + Oxidized ferredoxin + 2 H+ + 2 NADH <-> Butanoyl-CoA + Reduced ferredoxin + 2 NAD+  (cytosol)

15. Ferredoxin:NAD oxidoreductase, generating a proton motive force, periplasmatic
   Reduced ferredoxin [cytosol] + NAD+ [cytosol] <-> Oxidized ferredoxin [cytosol] + H+ [periplasm] + NADH [cytosol]